# Secondary metabolism > terpenoids > isoprenyl diphosphate biosynthesis > geranyl diphosphate synthase complex

Organism: Triticum aestivum
Source: MapMan bin assignment (PLAZA 5.0)

Secondary metabolism > terpenoids > isoprenyl diphosphate biosynthesis > geranyl diphosphate synthase complex > regulatory subunit SSU/IDS12 (3):
LOC123127957 LOC123137670 LOC123145055

Identifier: 9.1.3.1
Parent bin: Secondary metabolism > terpenoids > isoprenyl diphosphate biosynthesis
Child terms with annotated genes: Secondary metabolism > terpenoids > isoprenyl diphosphate biosynthesis > geranyl diphosphate synthase complex > regulatory subunit SSU/IDS12 (3)
